A KEGG organism pathway
Organism: Natronocytophaga cellulosiphila ABcell3
Derived from the reference map by orthology, which does not show that the pathway is active here.
Only part of this genome's gene assignments is listed here.

Reactions
- Phosphoenolpyruvate => Pyruvate. ATP + Pyruvate <=> ADP + Phosphoenolpyruvate (R00200, EC 2.7.1.40). Catalysed by pyruvate kinase: pyk (RCC89_18110).
- Enzyme N6-(dihydrolipoyl)lysine <=> Enzyme N6-(lipoyl)lysine. Enzyme N6-(dihydrolipoyl)lysine + NAD+ <=> Enzyme N6-(lipoyl)lysine + NADH + H+ (R07618, EC 1.8.1.4). Catalysed by dihydrolipoyl dehydrogenase: lpdA (RCC89_09595), lpdA (RCC89_20290).
- Acetate => Acetyl-CoA. ATP + Acetate + CoA <=> AMP + Diphosphate + Acetyl-CoA (R00235, EC 6.2.1.1). Catalysed by acetyl-CoA synthetase: acs (RCC89_07975).

The pathway described above: Glycolysis / Gluconeogenesis - Natronocytophaga cellulosiphila ABcell3
KEGG pathway ncel00010
Class: Metabolism > Carbohydrate metabolism
